Lipoprotein biosynthesis (N-acyl transfer) in Rhodoferax saidenbachensis

Class: Protein modification. Proteins placed by automatic annotation (unreviewed entries).

Member: apolipoprotein N-acyltransferase (EC 2.3.1.269). Genes: lnt (RS694_03200, A0A1P8K6M0)
  N-terminal S-1,2-diacyl-sn-glyceryl-L-cysteinyl-[lipoprotein] + a glycerophospholipid = N-acyl-S-1,2-diacyl-sn-glyceryl-L-cysteinyl-[lipoprotein] + a 2-acyl-sn-glycero-3-phospholipid + H(+) [RHEA:48228]
